EMBL GEMs Halomonas shengliensis CGMCC 1 6444: Fatty acid activation
Organism: Halomonas shengliensis CGMCC 1 6444
3 reactions and 2 genes.
The model file names no subsystems; reactions are grouped by the subsystem or pathway that their identifiers have in BiGG, VMH, KEGG or MetaCyc, so a group may be only a fragment of its pathway.

1. Fatty acid  CoA ligase  hexadecanoate (FACOAL160), EC 6.2.1.3
   ATP + CoA + Hexadecanoate (n-C16:0) → AMP + Palmitoyl-CoA (n-C16:0CoA) + Diphosphate  (cytosol)
   Genes: WP_089676240.1 or WP_089680007.1

2. Fatty acid  CoA ligase  hexadecenoate (FACOAL161)
   ATP + CoA + Hexadecenoate (n-C16:1) → AMP + Hexadecenoyl-CoA (n-C16:1CoA) + Diphosphate  (cytosol)
   Genes: WP_089676240.1 or WP_089680007.1

3. Fatty acid  CoA ligase  octadecenoate (FACOAL181)
   ATP + CoA + Octadecenoate (n-C18:1) → AMP + Octadecenoyl-CoA (n-C18:1CoA) + Diphosphate  (cytosol)
   Genes: WP_089676240.1 or WP_089680007.1

Genes: WP_089676240.1, WP_089680007.1